Methylamine degradation in Jannaschia donghaensis

Class: One-carbon metabolism. Proteins placed by automatic annotation (unreviewed entries).

Other members. Genes: JDO7802_00552 (A0A0M6YF13)
